MapMan bin: Chromatin organisation > nucleosome remodeling > other chromatin remodeling activities > Rad5/16-like group
Species: Erigeron canadensis
Database: MapMan bin assignment (PLAZA 5.0)
Identifier: 12.4.8.3
Parent bin: Chromatin organisation > nucleosome remodeling > other chromatin remodeling activities
Child terms with annotated genes: Chromatin organisation > nucleosome remodeling > other chromatin remodeling activities > Rad5/16-like group > chromatin remodeling factor (Rad5) (4); Chromatin organisation > nucleosome remodeling > other chromatin remodeling activities > Rad5/16-like group > chromatin remodeling factor (Rad5-like) (1); Chromatin organisation > nucleosome remodeling > other chromatin remodeling activities > Rad5/16-like group > chromatin remodeling factor (Ris1) (5)

Chromatin organisation > nucleosome remodeling > other chromatin remodeling activities > Rad5/16-like group > chromatin remodeling factor (Rad5) (4):
- ECA233G2159
- ECA236G4635
- ECA240G0965
- ECA248G3093

Chromatin organisation > nucleosome remodeling > other chromatin remodeling activities > Rad5/16-like group > chromatin remodeling factor (Rad5-like) (1):
- ECA240G1696

Chromatin organisation > nucleosome remodeling > other chromatin remodeling activities > Rad5/16-like group > chromatin remodeling factor (Ris1) (5):
ECA236G4635, ECA236G1018, ECA233G4613, ECA234G4489, ECA234G3937
